Organism: Chenggangzhangella methanolivorans CHL1, genome GCF_019797865.1 (Alphaproteobacteria); 28 of 33 orthologous groups of one pathway present.

- RplA, Ribosomal protein L1 (COG0081): K6K41_RS01465 (WP_261403638.1, 232 aa)
- RplC, Ribosomal protein L3 (COG0087): K6K41_RS01405 (WP_261403631.1, 251 aa)
- RplD, Ribosomal protein L4 (COG0088): K6K41_RS01400 (WP_261403630.1, 207 aa)
- RplE, Ribosomal protein L5 (COG0094): K6K41_RS01345 (WP_261403620.1, 185 aa)
- RplF, Ribosomal protein L6P/L9E (COG0097): K6K41_RS01330 (WP_261403617.1, 177 aa)
- RplI, Ribosomal protein L9 (COG0359): K6K41_RS25190 (WP_261402785.1, 203 aa)
- RplJ, Ribosomal protein L10 (COG0244): K6K41_RS01460 (WP_261403637.1, 172 aa)
- RplK, Ribosomal protein L11 (COG0080): K6K41_RS01470 (WP_261403639.1, 143 aa)
- RplL, Ribosomal protein L7/L12 (COG0222): K6K41_RS01455 (WP_261403636.1, 125 aa)
- RplM, Ribosomal protein L13 (COG0102): K6K41_RS26405 (WP_261403001.1, 159 aa)
- RplN, Ribosomal protein L14 (COG0093): K6K41_RS01355 (WP_261403622.1, 122 aa)
- RplO, Ribosomal protein L15 (COG0200): K6K41_RS01310 (WP_261403614.1, 163 aa)
- RplP, Ribosomal protein L16/L10AE (COG0197): K6K41_RS01370 (WP_261403625.1, 137 aa)
- RplQ, Ribosomal protein L17 (COG0203): K6K41_RS01280 (WP_261405880.1, 136 aa)
- RplU, Ribosomal protein L21 (COG0261): K6K41_RS19610 (WP_261401892.1, 107 aa)
- RplV, Ribosomal protein L22 (COG0091): K6K41_RS01380 (WP_261403627.1, 129 aa)
- RplW, Ribosomal protein L23 (COG0089): K6K41_RS01395 (WP_261403629.1, 97 aa)
- RplX, Ribosomal protein L24 (COG0198): K6K41_RS01350 (WP_261403621.1, 108 aa)
- RplY, Ribosomal protein L25 (general stress protein Ctc) (COG1825): K6K41_RS07925 (WP_261404594.1, 240 aa)
- RpmA, Ribosomal protein L27 (COG0211): K6K41_RS19615 (WP_261405791.1, 88 aa)
- RpmB, Ribosomal protein L28 (COG0227): K6K41_RS15850 (WP_261401324.1, 103 aa)
- RpmC, Ribosomal protein L29 (COG0255): K6K41_RS01365 (WP_261403624.1, 66 aa)
- RpmD, Ribosomal protein L30/L7E (COG1841): K6K41_RS01315 (WP_261403615.1, 68 aa)
- RpmE, Ribosomal protein L31 (COG0254): K6K41_RS08425 (WP_261404664.1, 77 aa)
- RpmF, Ribosomal protein L32 (COG0333): K6K41_RS17700 (WP_261401608.1, 61 aa)
- RpmG, Ribosomal protein L33 (COG0267): K6K41_RS26885 (WP_261403077.1, 55 aa)
- RpmH, Ribosomal protein L34 (COG0230): K6K41_RS14680 (WP_261401150.1, 44 aa)
- RpmJ, Ribosomal protein L36 (COG0257): K6K41_RS15105 (WP_020186918.1, 41 aa)
Not found in this genome: RplB (COG0090), RplR (COG0256), RplS (COG0335), RplT (COG0292), RpmI (COG0291)

Pathway or system: Ribosome 50S subunit.
